Organism: Agrocybe pediades. Proteins placed by automatic annotation (unreviewed entries).

Member: glycine hydroxymethyltransferase (EC 2.1.2.1). Genes: D9613_008659 (A0A8H4VQA7)
  (6R)-5,10-methylene-5,6,7,8-tetrahydrofolate + glycine + H2O = (6S)-5,6,7,8-tetrahydrofolate + L-serine [RHEA:15481]
Other members. Genes: D9613_003061 (A0A8H4QQX8), D9613_002717 (A0A8H4QR77), D9613_007023 (A0A8H4VHT2)

Pathway: tetrahydrofolate interconversion (one-carbon metabolism) in Agrocybe pediades.
